# Jund
Organism: Rattus norvegicus (translated from human by orthology)
Evidence: text mining, prediction, high-throughput screens or automatic expansion of pathway diagrams; not curated as such by hand
Identifier: P52909
Protein name: Transcription factor JunD

Text-mined or predicted regulation:
1. A6JJR8 acts on Jund [NetworKIN; PMID 17570479]
2. Cdk1 (Cyclin-dependent kinase 1) acts on Jund [NetworKIN; PMID 17570479]
3. Gsk3b acts on Jund [NetworKIN; PMID 17570479]
4. Jun (Transcription factor Jun) induces transcription of Jund [ENCODE-proximal, ExTRI; PMID 2504580, 8922393]
5. Ddit3 induces transcription of Jund [GEREDB; PMID 10523647]
6. F7EYG9 induces transcription of Jund [TFactS, DoRothEA confidence D; PMID 16689942]
7. Gcm1 (Chorion-specific transcription factor GCMa) induces transcription of Jund [ExTRI; PMID 22174410]
8. Runx1 induces transcription of Jund [ExTRI, PAZAR, DoRothEA confidence D; PMID 15051730]
9. Sp1 (Transcription factor Sp1) induces transcription of Jund [ExTRI, RegNetwork, TRED, DoRothEA confidence D; PMID 23319049]
10. Transcription factors without a cited paper, each regulates transcription of Jund: A0A8I5ZJF5, Cebpd, Foxj2, Maz, Nrf1, Relb, Rxra, Znf740 [ReMap, DoRothEA confidence D]; A0A8I5ZMQ8, E2f4, Ets1, Foxa1, Foxp1, Hnf4a, Mitf, Prdm14, Tfap2c, Zfp263 [PAZAR, DoRothEA confidence D]; A6IBW0, Gtf2b, Tbp, Tcf12, Zbtb7a [ENCODE-proximal]; Egr1, Esr1 [ENCODE-proximal, HOCOMOCO, PAZAR, DoRothEA confidence C]; Esr2 [HOCOMOCO, JASPAR, ReMap, DoRothEA confidence C]; Pou2f1 [RegNetwork, TRED, DoRothEA confidence D]; Srebf1 [ENCODE-proximal, ReMap, DoRothEA confidence D]
11. Phosphorylation at Ser253 by Mapk1 [KEA; PMID 17570479]; Cdk1 [KEA; PMID 17570479]; Gsk3b [KEA; PMID 17570479]; A6JJR8 [KEA; PMID 17570479]